Cholesterol biosynthesis in Taenia asiatica

Class: Steroid biosynthesis. Proteins placed by automatic annotation (unreviewed entries).

Member: diphosphomevalonate decarboxylase (EC 4.1.1.33). Genes: TASK_LOCUS3565 (A0A0R3W1F6)
  (R)-5-diphosphomevalonate + ATP = isopentenyl diphosphate + ADP + CO2 + phosphate [RHEA:23732]
